Organism: Flavobacterium micromati. Proteins placed by automatic annotation (unreviewed entries).

Member: tRNA-guanosine(34) preQ1 transglycosylase (EC 2.4.2.29). Genes: tgt (SAMN05444372_10236, A0A1M5GKF0)
  7-aminomethyl-7-carbaguanine + guanosine(34) in tRNA = 7-aminomethyl-7-carbaguanosine(34) in tRNA + guanine [RHEA:24104]
Member: S-adenosylmethionine:tRNA ribosyltransferase-isomerase (EC 2.4.99.17). Genes: queA (SAMN05444372_10123, A0A1M5F9J8)
  7-aminomethyl-7-carbaguanosine(34) in tRNA + S-adenosyl-L-methionine = epoxyqueuosine(34) in tRNA + adenine + L-methionine + 2 H(+) [RHEA:32155]

Pathway: tRNA-queuosine biosynthesis (trna modification) in Flavobacterium micromati.
